# Vesicle trafficking > post-Golgi trafficking > clathrin coated vesicle (CCV) machinery > AP-5 cargo adaptor complex > medium subunit mu (AP5M)

Organism: Vanilla planifolia
Source: MapMan bin assignment (PLAZA 5.0)

Genes assigned to this bin (1):
- HPP92_018399

Identifier: 22.3.1.6.3
Parent bin: Vesicle trafficking > post-Golgi trafficking > clathrin coated vesicle (CCV) machinery > AP-5 cargo adaptor complex
